Aflatoxin biosynthesis in Aspergillus clavatus (strain ATCC 1007 / CBS 513.65 / DSM 816 / NCTC 3887 / NRRL 1)
Subsystem of Path2Models BMID000000141456, a genome-scale metabolic model of Aspergillus clavatus (strain ATCC 1007 / CBS 513.65 / DSM 816 / NCTC 3887 / NRRL 1). It holds 1 reaction and 1 gene.
The model assigns no subsystems; reactions are grouped by the KEGG pathway of their KEGG reaction, so a group may be only a fragment of its pathway. Arrows are two-way because the pipeline did not curate directions.

1. Acetyl-CoA:carbon-dioxide ligase (ADP-forming) (MNXR358_i), EC 6.4.1.2
   H(+) + malonyl-CoA(5-) + ADP + phosphate <-> acetyl-CoA(4-) + ATP + bicarbonate  (intracellular)
   Genes: ACLA_080540